A KEGG organism pathway
Organism: Hymenobacter qilianensis (Prokaryotes > Bacteria > Bacteroidota > Hymenobacter)
Projected from a reference pathway through KEGG orthologs, so not all of it need apply to this organism.

Genes
  H9L05_00710: TolC family protein [K12340]
  H9L05_01900: TolC family protein [K12340]
  H9L05_05240: TolC family protein [K12340]
  H9L05_16875: TolC family protein [K12340]
  H9L05_17230: TolC family protein [K12340]
  H9L05_21690: TolC family protein [K12340]
  secDF (H9L05_10940): protein translocase subunit SecDF [K12257]
  secE (H9L05_10215): preprotein translocase subunit SecE [K03073]
  secG (H9L05_15860): preprotein translocase subunit SecG [K03075]
  secY (H9L05_10385): preprotein translocase subunit SecY [K03076]
  yajC (H9L05_07490): preprotein translocase subunit YajC [K03210]
  secA (H9L05_10505): preprotein translocase subunit SecA [K03070; EC 7.4.2.8]
  ftsY (H9L05_08440): signal recognition particle-docking protein FtsY [K03110]
  ffh (H9L05_19820): signal recognition particle protein [K03106; EC 3.6.5.4]
  H9L05_09635: twin-arginine translocase TatA/TatE family subunit [K03116]
  H9L05_22455: hypothetical protein [K03117]
  tatC (H9L05_06720): twin-arginine translocase subunit TatC [K03118]

Name of this pathway: Bacterial secretion system - Hymenobacter qilianensis
KEGG pathway hqi03070
Class: Environmental Information Processing > Membrane transport
